Pathway: Sulfur relay system - Mumia qirimensis
KEGG pathway mqr04122
Organism: Mumia qirimensis (Prokaryotes > Bacteria > Actinomycetota > Mumia)
The steps and any description are KEGG's general ones. This genome's genes are matched to them by orthology.
Only part of this genome's gene assignments is listed here.
Class: Genetic Information Processing > Folding, sorting and degradation

Genes
  mnmA (AB3M34_14815): tRNA-uridine 2-sulfurtransferase [K00566; EC 2.8.1.13]
  thiS (AB3M34_04610): sulfur carrier protein [K03154]
  moaC (AB3M34_05100): cyclic pyranopterin monophosphate synthase [K03637; EC 4.6.1.17]
  moaA (AB3M34_11845): GTP 3',8-cyclase [K03639; EC 4.1.99.22]
  AB3M34_17065: Mov34/MPN/PAD-1 family protein [K21140; EC 3.13.1.6]
  moeZ (AB3M34_06420): sulfur-carrier protein adenylyltransferase/sulfurtransferase [K21147; EC 2.7.7.80, 2.7.7.-, 2.8.1.11, 2.8.1.-]
